ETV1
Organism: Homo sapiens
Modification: phosphorylation
Evidence: text mining, prediction, high-throughput screens or automatic expansion of pathway diagrams; not curated as such by hand; the effect may be indirect
Protein name: ETS translocation variant 1

Proteins and sites reported downstream:
ETV5: Ser367 [REACH; PMID 25866208]